Organism: Cochlearius cochlearius. Proteins placed by automatic annotation (unreviewed entries).

Member: heparosan-N-sulfate-glucuronate 5-epimerase (EC 5.1.3.17). Genes: Glce (COCCOC_R02812, A0A7K8PXJ3)
  [heparosan-N-sulfate](n) = [heparan-N-sulfate](n) [RHEA:20197]
Member: [heparan sulfate]-glucosamine N-sulfotransferase (EC 2.8.2.8). Genes: Ndst1 (COCCOC_R03371, A0A7K8PKL7)
  alpha-D-glucosaminyl-[heparan sulfate](n) + 3'-phosphoadenylyl sulfate = N-sulfo-alpha-D-glucosaminyl-[heparan sulfate](n) + adenosine 3',5'-bisphosphate + 2 H(+) [RHEA:21980]
Other members. Genes: Ndst3 (COCCOC_R10976, A0A7K8P5C6), Ndst4 (COCCOC_R01868, A0A7K8P5I3), Ndst2 (COCCOC_R12264, A0A7K8P8I6)

Pathway: heparin biosynthesis (glycan metabolism) in Cochlearius cochlearius.
